46,XY sex reversal 4
Mus musculus, Rat Genome Database disease ontology annotations

A 46 XY sex reversal characterized by an XY karyotype, phenotypically female genitalia and failure to develop secondary sexual characteristics at puberty including menstruation but with the absence of other features of the chromosome 9p deletion syndrome that has material basis in heterozygous deletion of a region on chromosome 9p.

Identifier: DOID:0111771
Synonyms: chromosome 9p24.3 deletion syndrome; complete or partial 46,XY gonadal dysgenesis with 9p24.3 deletion; SRXY4
Parent terms: is a chromosomal deletion syndrome; is a 46,XY complete gonadal dysgenesis
Evidence codes: ISO sequence orthology

Genes annotated directly (1):
- Dmrt1 (doublesex and mab-3 related transcription factor 1): ISO from ClinVar PMID:25741868
